Organism: Cucumis sativus
Source: MapMan bin assignment (MapMan store resource 536)

Genes assigned to this bin (1):
- csav3_7g018720

MapMan bin: Protein modification > glycosylation > N-linked glycosylation > complex N-glycan maturation > beta-1,2-xylosyltransferase
Identifier: 18.1.1.6.7
Parent bin: Protein modification > glycosylation > N-linked glycosylation > complex N-glycan maturation
